L-isoleucine biosynthesis in Lentibacter algarum

Class: Amino-acid biosynthesis. Proteins placed by automatic annotation (unreviewed entries).

Sub-pathway: 2-oxobutanoate from L-threonine
Step 1 of 1: threonine ammonia-lyase (EC 4.3.1.19). Genes: ilvA (SAMN05444486_10451, A0A1H3MZC7)
  L-threonine = 2-oxobutanoate + NH4(+) [RHEA:22108]

Sub-pathway: 2-oxobutanoate from pyruvate
Step 1 of 3: (R)-citramalate synthase (EC 2.3.3.21). Genes: SAMN05444486_102531 (A0A1H3KGH0)
  pyruvate + acetyl-CoA + H2O = (3R)-citramalate + CoA + H(+) [RHEA:19045]

Sub-pathway: L-isoleucine from 2-oxobutanoate
Step 1 of 4: acetolactate synthase (EC 2.2.1.6). Genes: SAMN05444486_102464 (A0A1H3KD25), SAMN05444486_102463 (A0A1H3KE27)
  2 pyruvate + H(+) = (2S)-2-acetolactate + CO2 [RHEA:25249]
Step 2 of 4: ketol-acid reductoisomerase (NADP(+)) (EC 1.1.1.86); ketol-acid reductoisomerase [NAD(P)(+)] (EC 1.1.1.383). Genes: ilvC (SAMN05444486_101709, A0A1H3HWR8)
  (2R)-2,3-dihydroxy-3-methylbutanoate + NADP(+) = (2S)-2-acetolactate + NADPH + H(+) [RHEA:22068]
  (2R,3R)-2,3-dihydroxy-3-methylpentanoate + NADP(+) = (S)-2-ethyl-2-hydroxy-3-oxobutanoate + NADPH + H(+) [RHEA:13493]
Step 3 of 4: dihydroxy-acid dehydratase (EC 4.2.1.9). Genes: ilvD (SAMN05444486_103253, A0A1H3LYH2)
  (2R)-2,3-dihydroxy-3-methylbutanoate = 3-methyl-2-oxobutanoate + H2O [RHEA:24809]
  (2R,3R)-2,3-dihydroxy-3-methylpentanoate = (S)-3-methyl-2-oxopentanoate + H2O [RHEA:27694]
Step 3 of 4: dihydroxy-acid dehydratase (EC 4.2.1.9). Genes: ilvD (SAMN05444486_10146, A0A1H3GV53)
  (2R,3R)-2,3-dihydroxy-3-methylpentanoate = (S)-3-methyl-2-oxopentanoate + H2O [RHEA:27694]
  (2R)-2,3-dihydroxy-3-methylbutanoate = 3-methyl-2-oxobutanoate + H2O [RHEA:24809]
Step 4 of 4: branched-chain-amino-acid transaminase (EC 2.6.1.42). Genes: ilvE (SAMN05444486_103575, A0A1H3MG50)
  L-isoleucine + 2-oxoglutarate = (S)-3-methyl-2-oxopentanoate + L-glutamate [RHEA:24801]
  L-valine + 2-oxoglutarate = 3-methyl-2-oxobutanoate + L-glutamate [RHEA:24813]
  L-leucine + 2-oxoglutarate = 4-methyl-2-oxopentanoate + L-glutamate [RHEA:18321]
